Pathway: Porphyrin metabolism - Gilliamella apis
KEGG pathway gaq00860
Organism: Gilliamella apis (Prokaryotes > Bacteria > other Gammaproteobacteria > Gilliamella)
The steps and any description are KEGG's general ones. This genome's genes are matched to them by orthology.
Class: Metabolism > Metabolism of cofactors and vitamins

Heme biosynthesis, plants and bacteria, glutamate => heme (module M00121, complete in this genome):
(1) L-Glutamate => L-Glutamyl-tRNA(Glu). tRNA(Glu) + L-Glutamate + ATP <=> L-Glutamyl-tRNA(Glu) + Diphosphate + AMP (R05578, EC 6.1.1.17). Catalysed by glutamyl-tRNA synthetase: gltX (RAM11_00955).
(2) L-Glutamyl-tRNA(Glu) => (S)-4-Amino-5-oxopentanoate. L-Glutamyl-tRNA(Glu) + NADPH + H+ <=> (S)-4-Amino-5-oxopentanoate + tRNA(Glu) + NADP+ (R04109, EC 1.2.1.70). Catalysed by glutamyl-tRNA reductase: hemA (RAM11_07370).
(3) (S)-4-Amino-5-oxopentanoate => 5-Aminolevulinate. 5-Aminolevulinate <=> (S)-4-Amino-5-oxopentanoate (R02272, EC 5.4.3.8). Catalysed by glutamate-1-semialdehyde 2,1-aminomutase: hemL (RAM11_07975).
(4) 5-Aminolevulinate => Porphobilinogen. 2 5-Aminolevulinate <=> Porphobilinogen + 2 H2O (R00036, EC 4.2.1.24). Catalysed by porphobilinogen synthase: hemB (RAM11_11025).
(5) Porphobilinogen => Hydroxymethylbilane. 4 Porphobilinogen + H2O <=> Hydroxymethylbilane + 4 Ammonia (R00084, EC 2.5.1.61). Catalysed by hydroxymethylbilane synthase: hemC (RAM11_05845).
(6) Hydroxymethylbilane => Uroporphyrinogen III. Hydroxymethylbilane <=> Uroporphyrinogen III + H2O (R03165, EC 4.2.1.75). Catalysed by uroporphyrinogen-III synthase: RAM11_05840.
(7) Uroporphyrinogen III => Coproporphyrinogen III. Uroporphyrinogen III <=> Coproporphyrinogen III + 4 CO2 (R03197, EC 4.1.1.37). Catalysed by uroporphyrinogen decarboxylase: hemE (RAM11_02930).
(8) Coproporphyrinogen III => Protoporphyrinogen IX. Coproporphyrinogen III + 2 S-Adenosyl-L-methionine <=> Protoporphyrinogen IX + 2 CO2 + 2 L-Methionine + 2 5'-Deoxyadenosine (R06895, EC 1.3.98.3). Catalysed by oxygen-independent coproporphyrinogen III oxidase: hemN (RAM11_05210).
(9) Protoporphyrinogen IX => Protoporphyrin. Protoporphyrinogen IX + 3 Quinone <=> Protoporphyrin + 3 Hydroquinone (R09489, EC 1.3.5.3). Catalysed by menaquinone-dependent protoporphyrinogen oxidase: hemG (RAM11_04415).
(10) Protoporphyrin => Heme. Protoporphyrin + Fe2+ <=> Heme + 2 H+ (R00310, EC 4.98.1.1). Catalysed by protoporphyrin/coproporphyrin ferrochelatase: hemH (RAM11_02545).

Siroheme biosynthesis, glutamyl-tRNA => siroheme (module M00846, complete in this genome):
(1) L-Glutamyl-tRNA(Glu) => (S)-4-Amino-5-oxopentanoate. Reaction R04109 (hemA), as in step 2 of module M00121.
(2) (S)-4-Amino-5-oxopentanoate => 5-Aminolevulinate. Reaction R02272 (hemL), as in step 3 of module M00121.
(3) 5-Aminolevulinate => Porphobilinogen. Reaction R00036 (hemB), as in step 4 of module M00121.
(4) Porphobilinogen => Hydroxymethylbilane. Reaction R00084 (hemC), as in step 5 of module M00121.
(5) Hydroxymethylbilane => Uroporphyrinogen III. Reaction R03165 (RAM11_05840), as in step 6 of module M00121.
(6) Uroporphyrinogen III => Precorrin 2. 2 S-Adenosyl-L-methionine + Uroporphyrinogen III <=> 2 S-Adenosyl-L-homocysteine + Precorrin 2 (R03194, EC 2.1.1.107). Catalysed by uroporphyrin-III C-methyltransferase / precorrin-2 dehydrogenase / sirohydrochlorin ferrochelatase: cysG (RAM11_00200); uroporphyrin-III C-methyltransferase: RAM11_05835.
(7) Precorrin 2 => Sirohydrochlorin. Precorrin 2 + NAD+ <=> Sirohydrochlorin + NADH + H+ (R03947, EC 1.3.1.76). Catalysed by uroporphyrin-III C-methyltransferase / precorrin-2 dehydrogenase / sirohydrochlorin ferrochelatase: cysG.
(8) Sirohydrochlorin => Siroheme. Siroheme + 2 H+ <=> Fe2+ + Sirohydrochlorin (R02864, EC 4.99.1.4). Catalysed by uroporphyrin-III C-methyltransferase / precorrin-2 dehydrogenase / sirohydrochlorin ferrochelatase: cysG.

Further reactions:
- Coproporphyrin III => Fe-coproporphyrin III. Fe-coproporphyrin III + 2 H+ <=> Coproporphyrin III + Fe2+ (R11329, EC 4.99.1.9). Catalysed by protoporphyrin/coproporphyrin ferrochelatase: hemH.
- Uroporphyrinogen I => Coproporphyrinogen I. Uroporphyrinogen I <=> Coproporphyrinogen I + 4 CO2 (R04972, EC 4.1.1.37). Catalysed by uroporphyrinogen decarboxylase: hemE.
- Heme => Biliverdin-IX-delta + Fe2+. Heme + 3 Reduced acceptor + 3 Oxygen <=> Biliverdin-IX-delta + CO + Fe2+ + 3 Acceptor + 3 H2O (R11816, EC 1.14.99.58). Catalysed by heme oxygenase (biliverdin-IX-beta and delta-forming): RAM11_07200.
- Heme => Biliverdin-IX-beta + Fe2+. Heme + 3 Reduced acceptor + 3 Oxygen <=> Biliverdin-IX-beta + CO + Fe2+ + 3 Acceptor + 3 H2O (R11817, EC 1.14.99.58). Catalysed by heme oxygenase (biliverdin-IX-beta and delta-forming): RAM11_07200.

Modules complete in this genome:
- Heme biosynthesis, plants and bacteria, glutamate => heme (M00121)
- Siroheme biosynthesis, glutamyl-tRNA => siroheme (M00846)
